PpGpp biosynthesis in Pantoea agglomerans

Class: Purine metabolism. Proteins placed by automatic annotation (unreviewed entries).

Sub-pathway: ppGpp from GDP
Step 1 of 1: guanosine-3',5'-bis(diphosphate) 3'-diphosphatase (EC 3.1.7.2). Genes: spoT_1 (C7430_113114, A0A379AAQ9)
  guanosine 3',5'-bis(diphosphate) + H2O = GDP + diphosphate + H(+) [RHEA:14253]
